CTP biosynthesis via de novo pathway in Rhodococcus oxybenzonivorans

Class: Pyrimidine metabolism. Proteins placed by automatic annotation (unreviewed entries).

Sub-pathway: UDP from UMP (UMPK route)
Step 1 of 1: UMP kinase (EC 2.7.4.22). Genes: pyrH (CBI38_17945, A0A2S2BWZ7)
  UMP + ATP = UDP + ADP [RHEA:24400]

Sub-pathway: CTP from UDP
Step 2 of 2: CTP synthase (glutamine hydrolyzing) (EC 6.3.4.2). Genes: pyrG (CBI38_13200, A0A2S2C400)
  UTP + L-glutamine + ATP + H2O = CTP + L-glutamate + ADP + phosphate + 2 H(+) [RHEA:26426]
  L-glutamine + H2O = L-glutamate + NH4(+) [RHEA:15889]
  UTP + NH4(+) + ATP = CTP + ADP + phosphate + 2 H(+) [RHEA:16597]
